Organism: Homo sapiens
Modification: phosphorylation
Evidence: text mining, prediction, high-throughput screens or automatic expansion of pathway diagrams; not curated as such by hand; the effect may be indirect

Proteins and sites reported downstream:
1. [this protein]: Ser387 [RLIMS-P; PMID 18476811]

Upstream protein: AGO2
Protein name: Protein argonaute-2